Phosphatidylglycerol biosynthesis in Pelodiscus sinensis

Class: Phospholipid metabolism. Proteins placed by automatic annotation (unreviewed entries).

Sub-pathway: phosphatidylglycerol from CDP-diacylglycerol
Step 1 of 2: CDP-diacylglycerol--glycerol-3-phosphate 1-phosphatidyltransferase (EC 2.7.8.5). Genes: ENSPSIG00000014506.1 (K7G7T5)
  a CDP-1,2-diacyl-sn-glycerol + sn-glycerol 3-phosphate = a 1,2-diacyl-sn-glycero-3-phospho-(1'-sn-glycero-3'-phosphate) + CMP + H(+) [RHEA:12593]
